L-arginine biosynthesis in Streptomyces dioscori

Class: Amino-acid biosynthesis. Proteins placed by automatic annotation (unreviewed entries).

Sub-pathway: N(2)-acetyl-L-ornithine from L-glutamate
Step 1 of 4: amino-acid N-acetyltransferase (EC 2.3.1.1); glutamate N-acetyltransferase (EC 2.3.1.35). Genes: argJ (C6Y14_28765, A0A2P8Q0X5)
  L-glutamate + acetyl-CoA = N-acetyl-L-glutamate + CoA + H(+) [RHEA:24292]
  N(2)-acetyl-L-ornithine + L-glutamate = N-acetyl-L-glutamate + L-ornithine [RHEA:15349]
Step 2 of 4: acetylglutamate kinase (EC 2.7.2.8). Genes: argB (C6Y14_29560, A0A2P8Q0R5), argB (C6Y14_28760, A0A2P8Q0U3)
  N-acetyl-L-glutamate + ATP = N-acetyl-L-glutamyl 5-phosphate + ADP [RHEA:14629]
Step 3 of 4: N-acetyl-gamma-glutamyl-phosphate reductase (EC 1.2.1.38). Genes: argC (C6Y14_28770, A0A2P8Q0W0)
  N-acetyl-L-glutamate 5-semialdehyde + phosphate + NADP(+) = N-acetyl-L-glutamyl 5-phosphate + NADPH + H(+) [RHEA:21588]
Step 4 of 4: acetylornithine transaminase (EC 2.6.1.11). Genes: argD (C6Y14_28755, A0A2P8Q0V4)
  N(2)-acetyl-L-ornithine + 2-oxoglutarate = N-acetyl-L-glutamate 5-semialdehyde + L-glutamate [RHEA:18049]

Sub-pathway: carbamoyl phosphate from bicarbonate
Step 1 of 1: carbamoyl-phosphate synthase (glutamine-hydrolyzing) (EC 6.3.5.5). Genes: carA (C6Y14_28200, A0A2P8Q1J9)
  hydrogencarbonate + L-glutamine + 2 ATP + H2O = carbamoyl phosphate + L-glutamate + 2 ADP + phosphate + 2 H(+) [RHEA:18633]
  L-glutamine + H2O = L-glutamate + NH4(+) [RHEA:15889]
Step 1 of 1: carbamoyl-phosphate synthase (glutamine-hydrolyzing) (EC 6.3.5.5); carbamoyl-phosphate synthase (ammonia) (EC 6.3.4.16). Genes: carB (C6Y14_28195, A0A2P8Q1K0)
  hydrogencarbonate + L-glutamine + 2 ATP + H2O = carbamoyl phosphate + L-glutamate + 2 ADP + phosphate + 2 H(+) [RHEA:18633]
  hydrogencarbonate + NH4(+) + 2 ATP = carbamoyl phosphate + 2 ADP + phosphate + 2 H(+) [RHEA:18029]

Sub-pathway: L-arginine from L-ornithine and carbamoyl phosphate
Step 2 of 3: argininosuccinate synthase (EC 6.3.4.5). Genes: argG (C6Y14_03485, A0A2P8QFX7)
  L-citrulline + L-aspartate + ATP = 2-(N(omega)-L-arginino)succinate + AMP + diphosphate + H(+) [RHEA:10932]
Step 3 of 3: argininosuccinate lyase (EC 4.3.2.1). Genes: argH (C6Y14_28715, A0A2P8Q0V3)
  2-(N(omega)-L-arginino)succinate = fumarate + L-arginine [RHEA:24020]

Not placed at a step:
Other members. Genes: argR (C6Y14_28750, A0A2P8Q0W7)
